Organism: Streptococcus pneumoniae D39
Source: SPNE373153Cyc 17.0 (computationally predicted pathway/genome database)

Steps:
1. H+ + L-citrulline + phosphate <=> L-ornithine + carbamoyl-phosphate (EC 2.1.3.3)
   enzyme: ornithine carbamoyltransferase, encoded by argF (SPD_1976); located in cytoplasm
2. H+ + carbamoyl-phosphate + ADP => ammonia + CO2 + ATP (EC 2.7.2.2)
   enzyme: carbamate kinase, encoded by arcC (SPD_1977); located in cytoplasm

Genes (2): argF, arcC

This is the pathway citrulline degradation

Identifier: CITRULLINE-DEG-PWY
Pathway class: Miscellaneous Amino Acids Degradation
Evidence: computational
